Metabolic network seed_Seed169963_1 of Listeria monocytogenes serovar 1/2a (strain ATCC BAA-679 / EGD-e): one group of reactions.

- L-ornithine carboxy-lyase (putrescine-forming) (rxn00470): H(+) + L-ornithine => putrescine + CO2 [cytoplasm]
- phosphate:oxaloacetate carboxy-lyase (adding phosphate;phosphoenolpyruvate-forming) (rxn00251): CO2 + phosphoenolpyruvate + H2O <=> H(+) + oxaloacetate + phosphate [cytoplasm]
- N-[(R)-4'-Phosphopantothenoyl]-L-cysteine carboxy-lyase (rxn02341): H(+) + N-[(R)-4-phosphopantothenoyl]-L-cysteine => CO2 + (R)-4'-phosphopantetheine [cytoplasm]. Genes: peg.1817
- L-threonine acetaldehyde-lyase (glycine-forming) (rxn00541): L-threonine <=> glycine + acetaldehyde [cytoplasm]. Genes: peg.303
- Uroporphyrinogen-III carboxy-lyase (rxn02288): 4 CO2 + coproporphyrinogen III <=> 4 H(+) + uroporphyrinogen III [cytoplasm]. Genes: peg.2203
- 1-(5-phospho-D-ribosyl)-5-amino-4-imidazolecarboxylate carboxy-lyase (rxn02938): H(+) + 5-amino-1-(5-phospho-D-ribosyl)imidazole-4-carboxylate => 5-amino-1-(5-phospho-beta-D-ribosyl)imidazole + CO2 [cytoplasm]. Genes: peg.1766 and peg.1767
- 4-(2-carboxyphenyl)-4-oxobutanoyl-CoA dehydratase (cyclizing) (rxn05024): H(+) + 2-succinylbenzoyl-CoA => 1,4-dihydroxy-2-naphthoyl-CoA + H2O [cytoplasm]. Genes: peg.1665
- 2-Acetolactate carboxy-lyase (rxn02113): (2S)-2-acetolactate + H(+) => ACTN + CO2 [cytoplasm]. Genes: peg.1983
- 1-(2-Carboxyphenylamino)-1-deoxy-D-ribulose-5-phosphate carboxy-lyase(cyclizing) (rxn02507): 1-(2-carboxyphenylamino)-1-deoxy-D-ribulose 5-phosphate + H(+) => CO2 + (1S,2R)-1-C-(indol-3-yl)glycerol 3-phosphate + H2O [cytoplasm]. Genes: peg.1622
- O-Succinylbenzoyl-CoA 1,4-dihydroxy-2-naphthoate-lyase (rxn02898): 2-succinylbenzoyl-CoA => CoA + 1,4-dihydroxy-2-naphthoate [cytoplasm]. Genes: peg.1665
- Uroporphyrinogen I carboxy-lyase (rxn03384): coproporphyrinogen I + 4 CO2 <=> 4 H(+) + uroporphyrinogen I [cytoplasm]. Genes: peg.2203
- Sedoheptulose 1,7-bisphosphate D-glyceraldehyde-3-phosphate-lyase (rxn01334): D-erythrose 4-phosphate + dihydroxyacetone phosphate <=> D-sedoheptulose 1,7-bisphosphate [cytoplasm]. Genes: peg.2546
- chorismate pyruvate-lyase (amino-accepting; anthranilate-forming) (rxn00726): chorismate + NH4(+) => anthranilate + H(+) + pyruvate + H2O [cytoplasm]. Genes: peg.1624 and peg.1625
- ATP:(R)-5-diphosphomevalonate carboxy-lyase (adding ATP; isopentenyl-diphosphate-forming) (rxn00829): ATP + (R)-5-diphosphomevalonate => ADP + CO2 + isopentenyl diphosphate + phosphate [cytoplasm]. Genes: peg.11
- orotidine-5'-phosphate carboxy-lyase (UMP-forming) (rxn00710): orotidine 5'-phosphate + H(+) => UMP + CO2 [cytoplasm]. Genes: peg.1824
- isocitrate glyoxylate-lyase (succinate-forming) (rxn00336): isocitrate(3-) <=> succinate + glyoxylate [cytoplasm]
- L-threonine-O-3-phosphate carboxy-lyase (rxn04385): O-phospho-L-threonine + H(+) => (R)-1-aminopropan-2-yl phosphate + CO2 [cytoplasm]. Genes: peg.1161
- D-fructose-1,6-bisphosphate D-glyceraldehyde-3-phosphate-lyase (glycerone-phosphate-forming) (rxn00786): beta-D-fructose 1,6-bisphosphate <=> D-glyceraldehyde 3-phosphate + dihydroxyacetone phosphate [cytoplasm]. Genes: peg.2546
- D-tagatose 1,6-bisphosphate D-glyceraldehyde-3-phosphate-lyase (glycerone-phosphate-forming) (rxn00787): D-tagatofuranose 1,6-bisphosphate <=> D-glyceraldehyde 3-phosphate + dihydroxyacetone phosphate [cytoplasm]. Genes: peg.534
- 2-amino-4-hydroxy-6-(D-erythro-1,2,3-trihydroxypropyl)-7,8-dihydropteridine glycolaldehyde-lyase (rxn02504): Dihydroneopterin <=> 6-hydroxymethyl-7,8-dihydropterin + glycolaldehyde [cytoplasm]. Genes: peg.223
- (1S,2R)-1-C-(indol-3-yl)glycerol 3-phosphate D-glyceraldehyde-3-phosphate-lyase (rxn01682): D-glyceraldehyde 3-phosphate + indole <=> (1S,2R)-1-C-(indol-3-yl)glycerol 3-phosphate [cytoplasm]. Genes: peg.1619 and peg.1620
- 2-deoxy-D-ribose-5-phosphate acetaldehyde-lyase (D-glyceraldehyde-3-phosphate-forming) (rxn00784): D-glyceraldehyde 3-phosphate + acetaldehyde <=> 2-deoxy-D-ribose 5-phosphate [cytoplasm]. Genes: peg.1986
- L-Rhamnulose-1-phosphate lactaldehyde-lyase (rxn01621): L-rhamnulose 1-phosphate <=> (S)-lactaldehyde + dihydroxyacetone phosphate [cytoplasm]. Genes: peg.2836
- L-lysine carboxy-lyase (cadaverine-forming) (rxn00322): L-lysine + H(+) => CO2 + cadaverine [cytoplasm]. Genes: peg.2683
- S-adenosyl-L-methionine carboxy-lyase [(5-deoxy-5-adenosyl)(3-aminopropyl)methylsulfonium-forming] (rxn00127): S-adenosyl-L-methionine + H(+) => S-adenosyl 3-(methylsulfanyl)propylamine + CO2 [cytoplasm]
- meso-2,6-diaminoheptanedioate carboxy-lyase (L-lysine-forming) (rxn00313): H(+) + meso-2,6-diaminopimelate => L-lysine + CO2 [cytoplasm]. Genes: peg.1943
- D-ribulose 5-phosphate formate-lyase (L-3,4-dihydroxybutan-2-one 4-phosphate-forming) (rxn05040): D-ribulose 5-phosphate => 1-deoxy-L-glycero-tetrulose 4-phosphate + H(+) + formate [cytoplasm]
- D-Fructose 1-phosphate D-glyceraldehyde-3-phosphate-lyase (rxn01870): beta-D-fructose 1-phosphate <=> D-glyceraldehyde + dihydroxyacetone phosphate [cytoplasm]. Genes: peg.2546
- L-aspartate 1-carboxy-lyase (beta-alanine-forming) (rxn00346): L-aspartate + H(+) => CO2 + beta-alanine [cytoplasm]. Genes: peg.1891
- 2-oxo-4-hydroxy-4-carboxy-5-ureidoimidazoline decarboxylase (rxn04456): (S)-2-oxo-4-hydroxy-4-carboxy-5-ureidoimidazoline + H(+) => CO2 + allantoin [cytoplasm]
- 4-amino-4-deoxychorismate pyruvate-lyase (rxn03841): 4-amino-4-deoxychorismate => H(+) + pyruvate + 4-aminobenzoate [cytoplasm]. Genes: peg.2739
- Chorismate pyruvate-lyase (amino-accepting) (rxn00727): chorismate + L-glutamine => anthranilate + H(+) + pyruvate + L-glutamate [cytoplasm]. Genes: peg.1624 and peg.1625
- L-arginine carboxy-lyase (agmatine-forming) (rxn00405): H(+) + L-arginine => CO2 + agmatine [cytoplasm]. Genes: peg.2683
- L-glutamate 1-carboxy-lyase (4-aminobutanoate-forming) (rxn00194): H(+) + L-glutamate => CO2 + 4-aminobutanoate [cytoplasm]. Genes: peg.443 or peg.2353 or peg.2424

Group: Lyases: carbon-carbon lyases (EC 4.1)
